Organism: Beta vulgaris subsp. vulgaris
Source: MapMan bin assignment (MapMan store resource 534)

Genes assigned to this bin (2):
- bv1_017370_udfw
- bv_021550_szhn

MapMan bin: Cellular respiration > oxidative phosphorylation > cytochrome c reductase complex > component QCR8
Identifier: 2.4.3.7
Parent bin: Cellular respiration > oxidative phosphorylation > cytochrome c reductase complex
